# SLC4A1
Organism: Homo sapiens
Modification: phosphorylation
Evidence: text mining, prediction, high-throughput screens or automatic expansion of pathway diagrams; not curated as such by hand; the effect may be indirect
Protein name: Band 3 anion transport protein

Proteins and sites reported downstream:
1. MYL12A: Thr18 [REACH; PMID 26155737]; Ser19 [REACH; PMID 26155737]
2. RAD51: Thr13 [REACH]; Ser14 [REACH]